Organism: Streptomyces nymphaeiformis. Proteins placed by automatic annotation (unreviewed entries).

Other members. Genes: GGE06_006763 (A0A7W7XFV1)

Pathway: acetoin degradation (ketone degradation) in Streptomyces nymphaeiformis.
